Organism: Lynx canadensis. Proteins placed by automatic annotation (unreviewed entries).

Sub-pathway: L-arginine from L-ornithine and carbamoyl phosphate
Step 2 of 3: argininosuccinate synthase (EC 6.3.4.5). Genes: ASS1 (A0A667I375)
  L-citrulline + L-aspartate + ATP = 2-(N(omega)-L-arginino)succinate + AMP + diphosphate + H(+) [RHEA:10932]
Step 3 of 3: argininosuccinate lyase (EC 4.3.2.1). Genes: ASL (A0A667HQX0)
  2-(N(omega)-L-arginino)succinate = fumarate + L-arginine [RHEA:24020]

Not placed at a step:
Other members. Genes: ASS1 (A0A667I390)

Pathway: L-arginine biosynthesis (amino-acid biosynthesis) in Lynx canadensis.
